EMBL GEMs Paenibacillus assamensis DSM 18201: Methionine Metabolism
Organism: Paenibacillus assamensis DSM 18201
17 reactions and 14 genes.
The model file names no subsystems; reactions are grouped by the subsystem or pathway that their identifiers have in BiGG, VMH, KEGG or MetaCyc, so a group may be only a fragment of its pathway.

1. Adenosylhomocysteinase, EC 3.3.1.1
   S-Adenosyl-L-homocysteine + H2O <=> Adenosine + L-Homocysteine  (cytosol)
   Genes: WP_028595831.1

2. Cystathionine beta synthase, EC 4.2.1.22
   L-Homocysteine + L-Serine => L-Cystathionine + H2O  (cytosol)
   Genes: WP_028593087.1 or WP_028595937.1

3. Cystathionine g lyase, EC 4.4.1.1
   L-Cystathionine + H2O => 2-Oxobutanoate + L-Cysteine + Ammonium  (cytosol)
   Genes: WP_051217107.1

4. O-succinylhomoserine lyase (L-cysteine), EC 2.5.1.48
   L-Cysteine + O-Succinyl-L-homoserine => L-Cystathionine + H+ + Succinate  (cytosol)
   Genes: WP_028594155.1

5. Cystathionine b-lyase, EC 4.4.1.8
   L-Cystathionine + H2O => L-Homocysteine + Ammonium + Pyruvate  (cytosol)
   Genes: WP_028593017.1 or WP_028594155.1 or WP_028594557.1 or WP_051217107.1

6. Methionine synthase, EC 2.1.1.13
   5-Methyltetrahydrofolate + L-Homocysteine => H+ + L-Methionine + 5,6,7,8-Tetrahydrofolate  (cytosol)
   Genes: WP_028593652.1 or WP_028594562.1

7. Methionine adenosyltransferase, EC 2.5.1.6
   ATP + H2O + L-Methionine => S-Adenosyl-L-methionine + Phosphate + Diphosphate  (cytosol)
   Genes: WP_028593807.1

8. Methionine g lyase, EC 4.4.1.11
   H2O + L-Methionine => 2-Oxobutanoate + Ammonium + Methanethiol  (cytosol)
   Genes: WP_051217227.1

9. METS, EC 2.1.1.13
   5-Methyltetrahydrofolate + L-Homocysteine => L-Methionine + 5,6,7,8-Tetrahydrofolate  (cytosol)
   Genes: WP_028593652.1 or WP_028594562.1

10. S-adenosylhomocysteine nucleosidase, EC 3.2.2.9
   S-Adenosyl-L-homocysteine + H2O => Adenine + S-Ribosyl-L-homocysteine  (cytosol)
   Genes: WP_028595763.1

11. 1 2 dihydroxy 3 keto 5 methylthiopentene dioxygenase  2 keto 4 methylthiobutyrate
   O2 + 1 2 dihydroxy 3 keto 5 methylthiopentene => Formate + 2-keto-4-methylthiobutyrate  (cytosol)
   Genes: WP_028593651.1

12. Homoserine O trans acetylase, EC 2.3.1.31
   Acetyl-CoA + L-Homoserine <=> Coenzyme A + O Acetyl L homoserine  (cytosol)
   Genes: WP_028593018.1 or WP_028594155.1

13. O acetylhomoserine  thiol  lyase, EC 2.5.1.49
   Hydrogen sulfide + O Acetyl L homoserine => Acetate + H+ + L-Homocysteine  (cytosol)
   Genes: WP_028594155.1

14. Homoserine O-succinyltransferase, EC 2.3.1.46
   L-Homoserine + Succinyl-CoA => Coenzyme A + O-Succinyl-L-homoserine  (cytosol)
   Genes: WP_028593018.1

15. O succinylhomoserine lyase  H2S, EC 2.5.1.-, 2.5.1.48
   Hydrogen sulfide + O-Succinyl-L-homoserine => L-Homocysteine + Succinate  (cytosol)
   Genes: WP_051217107.1

16. O-succinylhomoserine lyase (H2S), EC 2.5.1.48
   Hydrogen sulfide + O-Succinyl-L-homoserine => H+ + L-Homocysteine + Succinate  (cytosol)
   Genes: WP_028594155.1

17. O succinylhomoserine lyase  elimination   reversible, EC 4.2.99.9
   H2O + O-Succinyl-L-homoserine => 2-Oxobutanoate + H+ + Ammonium + Succinate  (cytosol)
   Genes: WP_051217107.1